A KEGG organism pathway
Organism: Saxibacter everestensis (Prokaryotes > Bacteria > Actinomycetota > Saxibacter)
The steps and any description are KEGG's general ones. This genome's genes are matched to them by orthology.

Reaction sequence 1
1) Acetyl-CoA + Oxaloacetate <=> Citrate. Citrate + CoA <=> Acetyl-CoA + H2O + Oxaloacetate (R00351, EC 2.3.3.1, 2.3.3.5). Catalysed by citrate synthase: LWF01_10470; 2-methylcitrate synthase: LWF01_12815.
2) Citrate <=> cis-Aconitate. Citrate <=> cis-Aconitate + H2O (R01325, EC 4.2.1.3). Catalysed by aconitate hydratase A / 2-methylisocitrate dehydratase: acnA (LWF01_06210).
3) cis-Aconitate <=> Isocitrate. Isocitrate <=> cis-Aconitate + H2O (R01900, EC 4.2.1.3). Catalysed by aconitate hydratase A / 2-methylisocitrate dehydratase: acnA.
4) Isocitrate => Glyoxylate. Isocitrate <=> Succinate + Glyoxylate (R00479, EC 4.1.3.1). Catalysed by isocitrate/methylisocitrate lyase: aceA (LWF01_03680).
5) Acetyl-CoA + Glyoxylate <=> (S)-Malate. (S)-Malate + CoA <=> Acetyl-CoA + H2O + Glyoxylate (R00472, EC 2.3.3.9). Catalysed by malate synthase: aceB (LWF01_03685), aceB (LWF01_15245).
6) (S)-Malate <=> Oxaloacetate. (S)-Malate + NAD+ <=> Oxaloacetate + NADH + H+ (R00342, EC 1.1.1.37). Catalysed by malate dehydrogenase: LWF01_11640.

Further reactions
Acetyl-CoA => Acetoacetyl-CoA. 2 Acetyl-CoA <=> CoA + Acetoacetyl-CoA (R00238, EC 2.3.1.9). Catalysed by acetyl-CoA C-acetyltransferase: LWF01_07995, LWF01_09955, LWF01_17765.
Propanoyl-CoA => (S)-Methylmalonyl-CoA. ATP + Propanoyl-CoA + HCO3- <=> ADP + Orthophosphate + (S)-Methylmalonyl-CoA (R01859, EC 6.4.1.3). Catalysed by acetyl-CoA/propionyl-CoA/long-chain acyl-CoA carboxylase, biotin carboxylase, biotin carboxyl carrier protein: LWF01_11050; propionyl-CoA/long-chain acyl-CoA carboxylase carboxyl transferase subunit: LWF01_11410.
2-Phosphoglycolate => Glycolate. 2-Phosphoglycolate + H2O <=> Glycolate + Orthophosphate (R01334, EC 3.1.3.18). Catalysed by phosphoglycolate phosphatase: LWF01_08315.
Glycolate + Oxygen <=> Glyoxylate + Hydrogen peroxide (R00475, EC 1.1.3.15). Catalysed by glycolate dehydrogenase FAD-linked subunit: LWF01_04780, LWF01_13670, LWF01_16630.
Hydrogen peroxide => Oxygen. 2 Hydrogen peroxide <=> Oxygen + 2 H2O (R00009, EC 1.11.1.6). Catalysed by catalase: LWF01_05105.
Glyoxylate + L-Glutamate => 2-Oxoglutarate + Glycine. Glycine + 2-Oxoglutarate <=> Glyoxylate + L-Glutamate (R00372, EC 2.6.1.-). Catalysed by 2-aminoadipate transaminase: LWF01_14560, LWF01_17135.
Glyoxylate => Glycine. L-Alanine + Glyoxylate <=> Pyruvate + Glycine (R00369, EC 2.6.1.-). Catalysed by 2-aminoadipate transaminase: LWF01_14560, LWF01_17135.
Glycine => L-Serine. 5,10-Methylenetetrahydrofolate + Glycine + H2O <=> Tetrahydrofolate + L-Serine (R00945, EC 2.1.2.1). Catalysed by glycine hydroxymethyltransferase: glyA (LWF01_12155).
Glycine => Ammonia. Glycine + Tetrahydrofolate + NAD+ <=> 5,10-Methylenetetrahydrofolate + Ammonia + CO2 + NADH + H+ (R01221, EC 1.4.1.27). Catalysed by glycine cleavage system P protein (glycine dehydrogenase): gcvP (LWF01_14805); dihydrolipoyl dehydrogenase: lpdA (LWF01_06965); glycine cleavage system T protein (aminomethyltransferase): gcvT (LWF01_14800); glycine cleavage system H protein: gcvH (LWF01_05790), gcvH (LWF01_14795).
Glyoxylate => 2-Hydroxy-3-oxopropanoate. 2 Glyoxylate <=> 2-Hydroxy-3-oxopropanoate + CO2 (R00013, EC 4.1.1.47). Catalysed by tartronate-semialdehyde synthase: gcl (LWF01_15215).
2-Oxoglutarate + Glyoxylate => 2-Hydroxy-3-oxoadipate. 2-Hydroxy-3-oxoadipate + CO2 <=> 2-Oxoglutarate + Glyoxylate (R00474, EC 2.2.1.5). Catalysed by multifunctional 2-oxoglutarate metabolism enzyme: LWF01_10160.
Glycolate => Glyoxylate. Glycolate + Acceptor <=> Glyoxylate + Reduced acceptor (R00476, EC 1.1.99.14). Catalysed by glycolate dehydrogenase FAD-linked subunit: LWF01_04780, LWF01_13670, LWF01_16630.
L-Glutamate => L-Glutamine. ATP + L-Glutamate + Ammonia <=> ADP + Orthophosphate + L-Glutamine (R00253, EC 6.3.1.2). Catalysed by glutamine synthetase: glnA (LWF01_06800), glnA (LWF01_06925), LWF01_13560.
Hydroxypyruvate <=> 2-Hydroxy-3-oxopropanoate (R01394, EC 5.3.1.22). Catalysed by hydroxypyruvate isomerase: LWF01_15225.
D-Glycerate <=> 2-Hydroxy-3-oxopropanoate. D-Glycerate + NAD+ <=> 2-Hydroxy-3-oxopropanoate + NADH + H+ (R01745, EC 1.1.1.60). Catalysed by 2-hydroxy-3-oxopropionate reductase: LWF01_15220.
D-Glycerate <=> 2-Hydroxy-3-oxopropanoate. D-Glycerate + NADP+ <=> 2-Hydroxy-3-oxopropanoate + NADPH + H+ (R01747, EC 1.1.1.60). Catalysed by 2-hydroxy-3-oxopropionate reductase: LWF01_15220.
D-Glycerate => 2-Phospho-D-glycerate. D-Glycerate + ATP <=> 2-Phospho-D-glycerate + ADP (R08572, EC 2.7.1.165). Catalysed by glycerate 2-kinase: LWF01_14225, LWF01_15210.
Acetate => Acetyl-CoA. ATP + Acetate + CoA <=> AMP + Diphosphate + Acetyl-CoA (R00235, EC 6.2.1.1). Catalysed by acetyl-CoA synthetase: acs (LWF01_13295), LWF01_17195.
4-Hydroxy-2-oxoglutarate <=> Pyruvate + Glyoxylate (R00470, EC 4.1.3.42). Catalysed by 2-dehydro-3-deoxyphosphogluconate aldolase / (4S)-4-hydroxy-2-oxoglutarate aldolase: LWF01_15645.
N-Formylderivatives => Formate. 10-Formyltetrahydrofolate + H2O <=> Formate + Tetrahydrofolate (R00944, EC 3.5.1.10). Catalysed by formyltetrahydrofolate deformylase: purU (LWF01_12160).

The pathway described above: Glyoxylate and dicarboxylate metabolism - Saxibacter everestensis
KEGG pathway sevr00630
Class: Metabolism > Carbohydrate metabolism

Modules complete in this genome
Glyoxylate cycle (M00012)
Glycine cleavage system (M00621)
